Organism: Vanilla planifolia
Source: MapMan bin assignment (PLAZA 5.0)

Genes assigned to this bin (3):
- HPP92_003152
- HPP92_025209
- HPP92_025277

MapMan bin: Lipid metabolism > fatty acid biosynthesis > plastidial fatty acid synthase (ptFAS) system > acyl carrier protein (ptACP)
Identifier: 5.1.4.1
Parent bin: Lipid metabolism > fatty acid biosynthesis > plastidial fatty acid synthase (ptFAS) system
